Organism: Sphingobacterium humi. Proteins placed by automatic annotation (unreviewed entries).

Sub-pathway: pyridoxine 5'-phosphate from D-erythrose 4-phosphate
Step 3 of 5: phosphoserine transaminase (EC 2.6.1.52). Genes: serC (GQF63_09160, A0A6N8L204)
  O-phospho-L-serine + 2-oxoglutarate = 3-phosphooxypyruvate + L-glutamate [RHEA:14329]
  4-(phosphooxy)-L-threonine + 2-oxoglutarate = (R)-3-hydroxy-2-oxo-4-phosphooxybutanoate + L-glutamate [RHEA:16573]
Step 5 of 5: pyridoxine 5'-phosphate synthase (EC 2.6.99.2). Genes: pdxJ (GQF63_06935, A0A6N8L0S9)
  3-amino-2-oxopropyl phosphate + 1-deoxy-D-xylulose 5-phosphate = pyridoxine 5'-phosphate + phosphate + 2 H2O + H(+) [RHEA:15265]

Pathway: pyridoxine 5'-phosphate biosynthesis (cofactor biosynthesis) in Sphingobacterium humi.
